Gluconeogenesis in Phocaeicola coprocola

Class: Carbohydrate biosynthesis. Proteins placed by automatic annotation (unreviewed entries).

Member: fructose-bisphosphatase (EC 3.1.3.11). Genes: fbp (DWY20_04045, A0A412GUL7)
  beta-D-fructose 1,6-bisphosphate + H2O = beta-D-fructose 6-phosphate + phosphate [RHEA:11064]
Member: glucose-6-phosphate isomerase (EC 5.3.1.9). Genes: pgi (DWY20_13175, A0A412GBF9)
  alpha-D-glucose 6-phosphate = beta-D-fructose 6-phosphate [RHEA:11816]
Member: triose-phosphate isomerase (EC 5.3.1.1). Genes: tpiA (DWY20_03305, A0A412GVF7)
  D-glyceraldehyde 3-phosphate = dihydroxyacetone phosphate [RHEA:18585]
Member: phosphoenolpyruvate carboxykinase (ATP) (EC 4.1.1.49). Genes: pckA (DWY20_13865, A0A412G8Y6)
  oxaloacetate + ATP = phosphoenolpyruvate + ADP + CO2 [RHEA:18617]
